Glycogen biosynthesis in Agrococcus jejuensis

Class: Glycan biosynthesis. Proteins placed by automatic annotation (unreviewed entries).

Member: glucose-1-phosphate adenylyltransferase (EC 2.7.7.27). Genes: glgC (SAMN04489720_3259, A0A1G8H8G7)
  alpha-D-glucose 1-phosphate + ATP + H(+) = ADP-alpha-D-glucose + diphosphate [RHEA:12120]
Member: maltokinase (EC 2.7.1.175). Genes: SAMN04489720_0736 (A0A1G8B8H7)
  D-maltose + ATP = alpha-maltose 1-phosphate + ADP + H(+) [RHEA:31915]
Other members. Genes: glgB (SAMN04489720_2971, A0A1G8GKC5)
